ADP-L-glycero-beta-D-manno-heptose biosynthesis in Bordetella genomosp. 4

Class: Nucleotide-sugar biosynthesis. Proteins placed by automatic annotation (unreviewed entries).

Sub-pathway: ADP-L-glycero-beta-D-manno-heptose from D-glycero-beta-D-manno-heptose 7-phosphate
Step 4 of 4: ADP-glyceromanno-heptose 6-epimerase (EC 5.1.3.20). Genes: hldD (CAL20_08625, A0A261U787)
  ADP-D-glycero-beta-D-manno-heptose = ADP-L-glycero-beta-D-manno-heptose [RHEA:17577]
